A pathway in Mus musculus.

Steps of the pathway (the order is not curated; it follows the arrows of the diagram):
1. Ptpn1 inhibits Insr (KEGG Pathway hsa04910; PMID 8702689, 10692429, 8826975)
2. Ptpn1 inhibits (Irs1, Irs2, Irs4) (KEGG Pathway hsa04910; PMID 8702689, 10692429, 8826975)
3. Insr leads to (SHC2, Shc3, Shc1) (KEGG Pathway hsa04910; PMID 11742412, 16493415)
4. Insr leads to (Irs1, Irs2, Irs4)
5. (SHC2, Shc3, Shc1) leads to (Sos1, Sos2, GRB2) (KEGG Pathway hsa04910)
6. (Sos1, Sos2, GRB2) leads to Hras (KEGG Pathway hsa04910)
7. Hras leads to Raf1 (KEGG Pathway hsa04910)
8. Raf1 leads to MEK/MAP kinases (Map2k1, Map3k7, Mapk14, Mapk1, Map2k2, Map3k2, Map3k6, Mapk8, Map4k1, Map3k11, Map4k3, Mapk10, Gm49320 (Map2k7), Map3k4, Map3k1, Map3k12, Mapk4, Mapk11, Map4k5, Mapk6, Map4k4, Mapk3, Map3k14, Mapk12, Map2k5, Map2k4, Mapk13, Map3k5, Mapk9, Mapk7, Map3k3, Map3k9, Map3k8, Map2k6, Map3k13, Map4k2, Map2k3, Map3k10, Mink1) (KEGG Pathway hsa04910)
9. MEK/MAP kinases (Map2k1, Map3k7, Mapk14, Mapk1, Map2k2, Map3k2, Map3k6, Mapk8, Map4k1, Map3k11, Map4k3, Mapk10, Gm49320 (Map2k7), Map3k4, Map3k1, Map3k12, Mapk4, Mapk11, Map4k5, Mapk6, Map4k4, Mapk3, Map3k14, Mapk12, Map2k5, Map2k4, Mapk13, Map3k5, Mapk9, Mapk7, Map3k3, Map3k9, Map3k8, Map2k6, Map3k13, Map4k2, Map2k3, Map3k10, Mink1) leads to Angptl8 (PMID 26569053)
10. MEK/MAP kinases (Map2k1, Map3k7, Mapk14, Mapk1, Map2k2, Map3k2, Map3k6, Mapk8, Map4k1, Map3k11, Map4k3, Mapk10, Gm49320 (Map2k7), Map3k4, Map3k1, Map3k12, Mapk4, Mapk11, Map4k5, Mapk6, Map4k4, Mapk3, Map3k14, Mapk12, Map2k5, Map2k4, Mapk13, Map3k5, Mapk9, Mapk7, Map3k3, Map3k9, Map3k8, Map2k6, Map3k13, Map4k2, Map2k3, Map3k10, Mink1) leads to p90 Rsk kinases (Rps6ka5, Rps6ka6, Rps6ka4, Rps6ka1, Rps6ka2 (Gm1604b), Rps6ka3)
11. MEK/MAP kinases (Map2k1, Map3k7, Mapk14, Mapk1, Map2k2, Map3k2, Map3k6, Mapk8, Map4k1, Map3k11, Map4k3, Mapk10, Gm49320 (Map2k7), Map3k4, Map3k1, Map3k12, Mapk4, Mapk11, Map4k5, Mapk6, Map4k4, Mapk3, Map3k14, Mapk12, Map2k5, Map2k4, Mapk13, Map3k5, Mapk9, Mapk7, Map3k3, Map3k9, Map3k8, Map2k6, Map3k13, Map4k2, Map2k3, Map3k10, Mink1) leads to [Cell growth differentiation] (KEGG Pathway hsa04910)
12. Angptl8 leads to Akt2 {pS473, pT308} (PMID 26387753)
13. Angptl8 inhibits Lpl (PMID 23261442, 23150577, 22569073)
14. Angptl8 is converted to [Autophagy signaling] (Experimenst were conducted using Human liver cell lines; PMID 24262987)
15. Angptl8 leads to Erk signal transduction pathway (PMID 26569053)
16. Angptl8 leads to Pancreatic beta cell proliferation (PMID 25720603)
17. Angptl8 leads to [CD45+ hematopoietic- derived cell proliferation]
18. Akt2 {pS473, pT308} leads to (Cap1, Cbl, Flot1, Flot2, Cblc, Cblb) (PMID 23802099, 11742412)
19. (Cap1, Cbl, Flot1, Flot2, Cblc, Cblb) leads to (Crk, Rapgef1) (PMID 11742412)
20. (Crk, Rapgef1) leads to Rhoq (PMID 11742412)
21. Rhoq leads to (Trip10, Exoc7) (KEGG Pathway hsa04910; PMID 11742412)
22. (Trip10, Exoc7) leads to Transport of GLUT4 transporters to plasma membrane (PMID 11742412)
23. Lpl is converted to [Triacylglyceride synthesis]
24. (Irs1, Irs2, Irs4) leads to (Pik3cd, Pik3c3, Pik3r3, Pik3r1, Pik3c2g, Pik3r2, Pik3cg, Pik3cb, Pik3r4, Pik3c2a, Pik3ca) (PI3K binds to tyrosine phosphorylated IRS and is activated)
25. (Irs1, Irs2, Irs4) leads to (Sos1, Sos2, GRB2) (KEGG Pathway hsa04910; PMID 16493415, 11742412)
26. PI(4,5)P2 leads to PI(3,4,5)P3 (catalysed by (Pik3cd, Pik3c3, Pik3r3, Pik3r1, Pik3c2g, Pik3r2, Pik3cg, Pik3cb, Pik3r4, Pik3c2a, Pik3ca); PMID 11282018)
27. Glucose leads to X-5-P (PMID 26490400)
28. Glucose leads to (G-6-P, F-2,6-P2) (catalysed by GCK; KEGG Pathway hsa04911; PMID 26490400)
29. X-5-P leads to PP2A (PMID 26490400)
30. PP2A leads to Mlxipl (PMID 26490400)
31. Mlxipl leads to Angptl8 (PMID 24852694)
32. (G-6-P, F-2,6-P2) leads to Mlxipl (PMID 26490400)
33. Pdpk1 leads to PKB/Akt isoforms (Akt1 {pT308}, Akt2 {pT308}) (PIP3 recruit phosphoinositide-dependent kinase-1 (PDK1) and its substrate kinase Akt to the plasma membrane.PDK1 is believed to be consitutively active There is a broad consensus that PDK1 mediates the T308 phosphorylation of AKT which is independent of the other phosphorylation of Akt.; PMID 9094314, 9228007)
34. PKB/Akt isoforms (Akt1 {pT308}, Akt2 {pT308}) leads to PKB/Akt isoforms (Akt1 {pS473, pT308}, Akt2 {pS473, pT308}) (promoted by mTORC2 (Mtor:Mapkap1 {p}:Rictor:Mlst8 complex); PMID 26235620)
35. PKB/Akt isoforms (Akt1 {pT308}, Akt2 {pT308}) inhibits (Tsc2, Tsc1) (PMID 23802099, 16244323)
36. PKB/Akt isoforms (Akt1 {pT308}, Akt2 {pT308}) leads to mTORC2 (Mtor:Mapkap1 {p}:Rictor:Mlst8 complex) (promoted by mTORC2 (Mapkap1:Rictor:Mtor:Mlst8 complex); PMID 26235620)
37. PKB/Akt isoforms (Akt1 {pS473, pT308}, Akt2 {pS473, pT308}) inhibits (Tsc2, Tsc1)
38. PKB/Akt isoforms (Akt1 {pS473, pT308}, Akt2 {pS473, pT308}) inhibits (Foxo1, Foxo3) (PMID 23802099, 16916938)
39. PKB/Akt isoforms (Akt1 {pS473, pT308}, Akt2 {pS473, pT308}) inhibits (Gsk3a, Gsk3b) (KEGG Pathway hsa04910")
40. (Tsc2, Tsc1) inhibits Rheb
41. Rheb leads to mTORC1 (Rptor:Mlst8:Mtor complex)
42. mTORC1 (Rptor:Mlst8:Mtor complex) inhibits Eif4ebp1
43. mTORC1 (Rptor:Mlst8:Mtor complex) is converted to p70 S6 kinases (Rps6kb2, Rps6kb1)
44. Eif4ebp1 inhibits Eif4e
45. Eif4e leads to [Protein synthesis and translation regulation]
46. p70 S6 kinases (Rps6kb2, Rps6kb1) inhibits (Irs1, Irs2, Irs4) (PMID 19683471)
47. p70 S6 kinases (Rps6kb2, Rps6kb1) leads to [Protein synthesis and translation regulation]
48. p70 S6 kinases (Rps6kb2, Rps6kb1) leads to Nr1h3:Rxra complex (PMID 20698033)
49. Nr1h3:Rxra complex leads to Mlxipl (PMID 21453770)
50. Nr1h3:Rxra complex leads to LXR target genes (Srebf1, Srebf2, [Transcription factors]) (WikiPathways WP1982; PMID 20698033)
51. Nr1h3:Rxra complex leads to LXR target genes (Abcg8, Fasn, Abcg5, Cyp3a13, Cyp7a1, CYP2B6, [Drug and steroid metabolism], [Multi-drug resistance], [Lipogenesis], Scd4) (WikiPathways WP2882; PMID 21908933)
52. LXR target genes (Srebf1, Srebf2, [Transcription factors]) leads to Angptl8 (dashed line; SREBP1a and SREBP2 have been show to affect the positive regulation of ANGPTL8 in mice whereas SREBP1c has been reported for same in Humans.; PMID 26254015, 23150577)
53. LXR target genes (Srebf1, Srebf2, [Transcription factors]) inhibits Nr1h3:Rxra complex (PMID 21310851)
54. LXR target genes (Srebf1, Srebf2, [Transcription factors]) leads to [SREBP pathway] (PMID 23516131)
55. (Foxo1, Foxo3) leads to Sesn3 (PMID 21440577, 20412774)
56. (Foxo1, Foxo3) leads to Rictor (PMID 20412774)
57. (Foxo1, Foxo3) leads to Insr (PMID 17234883, 21440577)
58. (Foxo1, Foxo3) leads to (Fbp1, G6pc (G6pc1), Pck1) (KEGG Pathway hsa04910)
59. Sesn3 leads to Ampk isoforms (Prkag3, Prkaa1, Prkag2, Prkag1, Prkab2, Prkab1, Prkaa2) (PMID 20412774, 21440577)
60. Ampk isoforms (Prkag3, Prkaa1, Prkag2, Prkag1, Prkab2, Prkab1, Prkaa2) leads to [AMPK pathway]
61. Ampk isoforms (Prkag3, Prkaa1, Prkag2, Prkag1, Prkab2, Prkab1, Prkaa2) leads to PPARalpha (PMID 26254015)
62. Ampk isoforms (Prkag3, Prkaa1, Prkag2, Prkag1, Prkab2, Prkab1, Prkaa2) inhibits Nr1h3:Rxra complex (PMID 20698033)
63. PPARalpha inhibits Nr1h3:Rxra complex (PMID 26254015)
64. Rictor leads to mTORC2 (Mapkap1:Rictor:Mtor:Mlst8 complex) (PMID 20412774)
65. (Fbp1, G6pc (G6pc1), Pck1) leads to [Glycolysis-gluconeogenesis]
66. (Gsk3a, Gsk3b) inhibits Gys1 (KEGG Pathway hsa04910)
67. Gys1 leads to glycogen
68. glycogen leads to [Glycogenesis]
69. Insr + Glucose leads to Angptl8 (dashed line; PMID 26387753, 24379912)
70. (Rxra, Thra) leads to Mlxipl (PMID 21453770, 19324998)
71. Ampk isoforms leads to (Tsc2, Tsc1) (AMPK phosphorylates TSC2 to activate the complex and in turn inhibit mtorc1.; PMID 21440577)
72. Slc16a2 leads to T3 (KEGG Pathway hsa04919)
73. Rxra needs T3 (Experimenst were conducted using Human liver cell lines; PMID 24262987)
74. (Thrb, Rxra) needs T3 (Experimenst were conducted using Human liver cell lines; PMID 24262987)
75. Rxra leads to Angptl8 (Experimenst were conducted using Human liver cell lines; PMID 24262987)
76. (Thrb, Rxra) leads to Mlxipl (PMID 21453770, 19324998)
77. (Thrb, Rxra) is converted to Angptl8 (Experimenst were conducted using Human liver cell lines; PMID 24262987)
78. amino acids leads to mTORC1 (Rptor:Mlst8:Mtor complex)
79. Slco1c1 leads to T4 (KEGG Pathway hsa04919)
80. T4 leads to T3 (catalysed by Dio2; In humans 80 percent T3 is contributed via regulation from deiodinases especially DIO2.; The local thyroid hormone signaling is coupled with nutritional availaibility via insulin signaling.; KEGG Pathway hsa04919; PMID 26499800)
81. Foxo1 inhibits Dio2 (Foxo1 represses DIO2 during fasting.However the nutritional regulation of insulin signaling pathway leads to its derepression and turning on the conversion of T4 to T3.; A combination of animal and cell models were utilized to establish this link.The links has been reported to occur in metabolicacly responsive tisuues including Liver, Brown ADipose tissue and skeletal muscle.; PMID 26499800)
82. [Insulin signaling pathway] leads to (Foxo1, Foxo3) (PMID 26499800)
83. [Insulin signaling pathway] leads to LXR target genes (Srebf1, Srebf2, [Transcription factors]) (PMID 23516131)

Also drawn, without a connecting line: Ins1; Slc2a4; Slc2a1

Gene products (132): Pik3cd, Pik3c3, Ptpn1, Irs1, Slc2a1, Fbp1, Gys1, Rheb, G6pc1, Pik3r3, Pik3r1, Pck1, Irs2, Pik3c2g, Pik3r2, Insr, Rps6kb2, Sos1, Pik3cg, Irs4, Tsc2, Pik3cb, Mapkap1, Mlxipl, Slc2a4, Trip10, Tsc1, Rptor, Rps6kb1, Srebf1, Lpl, Mlst8, Rictor, Ins1, Pik3r4, Hras, Nr1h3, Sos2, Exoc7, Raf1, Srebf2, Mtor, Sesn3, Grb2, Pik3c2a, Pik3ca, Dio2, Rxra, Thra, Thrb, Slc16a2, Slco1c1, Angptl8, Shc2, Shc3, Shc1, Gsk3a, Gsk3b, Pdpk1, Akt1, Akt2, Eif4e, Eif4ebp1, Foxo1, Foxo3, Cap1, Cbl, Flot1, Flot2, Crk, Rapgef1, Rhoq, Abcg8, Fasn, Abcg5, Cyp3a13, Cyp7a1, Scd4, Map2k1, Map3k7, Mapk14, Mapk1, Map2k2, Rps6ka5, Map3k2, Map3k6, Mapk8, Map4k1, Map3k11, Map4k3, Mapk10, Rps6ka6, Map2k7, Map3k4, Map3k1, Map3k12, Mapk4, Rps6ka4, Mapk11, Map4k5, Mapk6, Map4k4, Mapk3, Map3k14, Mapk12, Map2k5, Map2k4, Mapk13, Rps6ka1, Gm1604b, Map3k5, Rps6ka3, Mapk9, Mapk7, Map3k3, Map3k9, Map3k8, Map2k6, Map3k13, Map4k2, Map2k3, Map3k10, Mink1, Cblc, Cblb, Prkag3, Prkaa1, Prkag2, Prkag1, Prkab2, Prkab1, Prkaa2

Small molecules: PI(3,4,5)P3 (KEGG Compound C05981), X-5-P (KEGG Compound C00231), PI(4,5)P2 (KEGG Compound C04637), Glucose (KEGG Compound C00031), glycogen (KEGG Compound C00369), G-6-P (KEGG Compound C00092), amino acids (CHEBI:33709), F-2,6-P2 (KEGG Compound C00665), T3 (Chemspider 5707), T4 (HMDB0000248)

Pathway name: Angiopoietin-like protein 8 regulatory pathway
Mus musculus pathway, WikiPathways WP3915
This pathway was inferred from Homo sapiens pathway WP3915.gpml (WP3915_r140886) with a 96.0% conversion rate.
Classified as: angiopoietin signaling pathway; hepatocyte; regulatory pathway; insulin signaling pathway

The hepatic ANGPTL8 (Angiopoietin Like Protein 8) regulatory pathway represents an up-to-date curated interactive pathway for all of the interactions from the known regulators of ANGPTL8 and updated signaling events of insulin signaling in the liver. 

Proteins on this pathway have targeted assays available via the CPTAC Assay Portal.

Linked pathways: AMPK pathway; CD45+ hematopoietic- derived cell proliferation; Glycolysis-gluconeogenesis; Insulin signaling pathway; Autophagy signaling; Glycogenesis; Triacylglyceride synthesis; Protein synthesis and translation regulation; SREBP pathway; Cell growth differentiation; Drug and steroid metabolism; Multi-drug resistance; Lipogenesis; Transcription factors
Diagram labels: Glucose uptake; Hepatocyte; Insulin receptor substrates; PI 3-kinase isoforms; T3 and T4 intracelullar uptake; Legend; Activation; Activation from within the pathway; Inhibition; Catalysis; Undefined mechanism
Notes on components:
- PI(3,4,5)P3: Phosphatidylinositol-3,4,5-trisphosphate(PIP3)
- Ptpn1: PTPs catalyze the hydrolysis of the phosphate monoesters specifically on tyrosine residues. Members of the PTP family share a highly conserved catalytic motif, which is essential for the catalytic activity. PTPs are known to be signaling molecules that regulate a variety of cellular processes including cell growth, differentiation, mitotic cycle, and oncogenic transformation. This PTP has been shown to act as a negative regulator of insulin signaling by dephosphorylating the phosphotryosine residues of insulin receptor kinase
- Angptl8: synonyms: RIFL; TD26; PRO1185; PVPA599; C19orf80
- Cyp7a1: is not affected in human
Literature for components:
- Ptpn1: PMID 11282018
- [CD45+ hematopoietic- derived cell proliferation]: PMID 27410263
- Mlxipl: PMID 24852694
- Rxra: PMID 15610735, 11803135
- Abcg8: PMID 21908933
- Fasn: PMID 15581595
- Abcg5: PMID 21908933
- Cyp3a13: PMID 15581595
- Cyp7a1: PMID 15581595
- CYP2B6: PMID 15581595
References:
- Kenner KA et al. (1996) Protein-tyrosine phosphatase 1B is a negative regulator of insulin- and insulin-like growth factor-I-stimulated signaling. J Biol Chem. PMID 8702689
- Hashimoto K et al. (2009) Carbohydrate response element binding protein gene expression is positively regulated by thyroid hormone. Endocrinology. PMID 19324998
- Daemen S et al. (2013) A pathway approach to investigate the function and regulation of SREBPs. Genes Nutr. PMID 23516131
- Lee J et al. (2015) AMP-activated protein kinase suppresses the expression of LXR/SREBP-1 signaling-induced ANGPTL8 in HepG2 cells. Mol Cell Endocrinol. PMID 26254015
- . PMID 8826975
- Yellaturu CR et al. (2009) Insulin enhances post-translational processing of nascent SREBP-1c by promoting its phosphorylation and association with COPII vesicles. J Biol Chem. PMID 19158095
- Ren G et al. (2012) Identification of RIFL, a novel adipocyte-enriched insulin target gene with a role in lipid metabolism. Am J Physiol Endocrinol Metab. PMID 22569073
- Xu RX et al. (2004) A structural basis for constitutive activity in the human CAR/RXRalpha heterodimer. Mol Cell. PMID 15610735
- Yang YM et al. (2010) AMPK-associated signaling to bridge the gap between fuel metabolism and hepatocyte viability. World J Gastroenterol. PMID 20698033
- Kwiatkowski DJ et al. (2005) Tuberous sclerosis: a GAP at the crossroads of multiple signaling pathways. Hum Mol Genet. PMID 16244323
- Calera MR et al. (2000) Dynamics of protein-tyrosine phosphatases in rat adipocytes. J Biol Chem. PMID 10692429
- Vadlakonda L et al. (2013) The Paradox of Akt-mTOR Interactions. Front Oncol. PMID 23802099
- Marr MT 2nd et al. (2007) IRES-mediated functional coupling of transcription and translation amplifies insulin receptor feedback. Genes Dev. PMID 17234883
- Yang G et al. (2015) A Positive Feedback Loop between Akt and mTORC2 via SIN1 Phosphorylation. Cell Rep. PMID 26235620
- Raghow R (2013) Betatrophin: A liver-derived hormone for the pancreatic β-cell proliferation. World J Diabetes. PMID 24379912
- Lartey LJ et al. (2015) Coupling between Nutrient Availability and Thyroid Hormone Activation . PMID 26499800
- Quagliarini F et al. (2012) Atypical angiopoietin-like protein that regulates ANGPTL3. Proc Natl Acad Sci U S A. PMID 23150577
- Tanti JF et al. (2009) Cellular mechanisms of insulin resistance: role of stress-regulated serine kinases and insulin receptor substrates (IRS) serine phosphorylation. Curr Opin Pharmacol. PMID 19683471
- Tseng YH et al. (2014) Chromosome 19 open reading frame 80 is upregulated by thyroid hormone and modulates autophagy and lipid metabolism. Autophagy. PMID 24262987
- Owen JL et al. (2012) Insulin stimulation of SREBP-1c processing in transgenic rat hepatocytes requires p70 S6-kinase. Proc Natl Acad Sci U S A. PMID 22927400
- Alessi DR et al. (1997) Characterization of a 3-phosphoinositide-dependent protein kinase which phosphorylates and activates protein kinase Balpha. Curr Biol. PMID 9094314
- Hashimoto K et al. (2011) Crosstalk of thyroid hormone receptor and liver X receptor in lipid metabolism and beyond [Review]. Endocr J. PMID 21908933
- Bevan P (2001) Insulin signalling. J Cell Sci. PMID 11282018
- Guo S et al. (2006) The reciprocal stability of FOXO1 and IRS2 creates a regulatory circuit that controls insulin signaling. Mol Endocrinol. PMID 16916938
- Chen CC et al. (2010) FoxOs inhibit mTORC1 and activate Akt by inducing the expression of Sestrin3 and Rictor. Dev Cell. PMID 20412774
- Cai Y et al. (2002) The role of hepatocyte RXR alpha in xenobiotic-sensing nuclear receptor-mediated pathways. Eur J Pharm Sci. PMID 11803135
- Saltiel AR et al. (2001) Insulin signalling and the regulation of glucose and lipid metabolism. Nature. PMID 11742412
- Fu Z et al. (2014) Elevated circulating lipasin/betatrophin in human type 2 diabetes and obesity. Sci Rep. PMID 24852694
- Hay N (2011) Interplay between FOXO, TOR, and Akt. Biochim Biophys Acta. PMID 21440577
- Zhang Y et al. (2016) Angiopoietin-like protein 8 (betatrophin) is a stress-response protein that down-regulates expression of adipocyte triglyceride lipase. Biochim Biophys Acta. PMID 26569053
- Li Y et al. (2002) Induction of human liver X receptor alpha gene expression via an autoregulatory loop mechanism. Mol Endocrinol. PMID 11875109
- Poupeau A et al. (2011) Cross-regulation of hepatic glucose metabolism via ChREBP and nuclear receptors. Biochim Biophys Acta. PMID 21453770
- Fu Z et al. (2013) Lipasin, thermoregulated in brown fat, is a novel but atypical member of the angiopoietin-like protein family. Biochem Biophys Res Commun. PMID 23261442
- Ou Z et al. (2011) MicroRNA hsa-miR-613 targets the human LXRα gene and mediates a feedback loop of LXRα autoregulation. Mol Endocrinol. PMID 21310851
- Krycer JR et al. (2010) The Akt-SREBP nexus: cell signaling meets lipid metabolism. Trends Endocrinol Metab. PMID 20117946
- Stokoe D et al. (1997) Dual role of phosphatidylinositol-3,4,5-trisphosphate in the activation of protein kinase B. Science. PMID 9228007
- Wang Y et al. (2015) Transcriptional regulation of hepatic lipogenesis. Nat Rev Mol Cell Biol. PMID 26490400
- Cox AR et al. (2016) Resolving Discrepant Findings on ANGPTL8 in β-Cell Proliferation: A Collaborative Approach to Resolving the Betatrophin Controversy. PLoS One. PMID 27410263
- Chen J et al. (2015) In vivo targeted delivery of ANGPTL8 gene for beta cell regeneration in rats. Diabetologia. PMID 25720603
- Handschin C et al. (2005) Regulatory network of lipid-sensing nuclear receptors: roles for CAR, PXR, LXR, and FXR. Arch Biochem Biophys. PMID 15581595
- Taniguchi CM et al. (2006) Critical nodes in signalling pathways: insights into insulin action. Nat Rev Mol Cell Biol. PMID 16493415
- Rong Guo X et al. (2016) ANGPTL8/betatrophin alleviates insulin resistance via the Akt-GSK3β or Akt-FoxO1 pathway in HepG2 cells. Exp Cell Res. PMID 26387753